# Non-homologous end-joining - Methylocystis echinoides
KEGG pathway meci03450
Organism: Methylocystis echinoides (Prokaryotes > Bacteria > Alphaproteobacteria > Methylocystis)
The steps and any description are KEGG's general ones. This genome's genes are matched to them by orthology.
Only part of this genome's gene assignments is listed here.
Class: Genetic Information Processing > Replication and repair

[Genes]
* ligD (RVU70_14445): bifunctional non-homologous end joining protein LigD [K01971; EC 6.5.1.1]
